Organism: Anaeromyxobacter dehalogenans 2CP-1. Proteins placed by automatic annotation (unreviewed entries).

Sub-pathway: 2-hydroxy-3-oxobutyl phosphate from D-ribulose 5-phosphate
Step 1 of 1: 3,4-dihydroxy-2-butanone-4-phosphate synthase (EC 4.1.99.12); GTP cyclohydrolase II (EC 3.5.4.25). Genes: ribBA (A2cp1_2924, B8JEW5)
  D-ribulose 5-phosphate = (2S)-2-hydroxy-3-oxobutyl phosphate + formate + H(+) [RHEA:18457]
  GTP + 4 H2O = 2,5-diamino-6-hydroxy-4-(5-phosphoribosylamino)-pyrimidine + formate + 2 phosphate + 3 H(+) [RHEA:23704]

Sub-pathway: 5-amino-6-(D-ribitylamino)uracil from GTP
Step 1 of 4: GTP cyclohydrolase II (EC 3.5.4.25). Genes: ribA (A2cp1_2283, B8JAA2), ribA (A2cp1_0537, B8JBX2)
  GTP + 4 H2O = 2,5-diamino-6-hydroxy-4-(5-phosphoribosylamino)-pyrimidine + formate + 2 phosphate + 3 H(+) [RHEA:23704]
Step 2 of 4: diaminohydroxyphosphoribosylaminopyrimidine deaminase (EC 3.5.4.26); 5-amino-6-(5-phosphoribosylamino)uracil reductase (EC 1.1.1.193). Genes: A2cp1_2926 (B8JEW7)
  2,5-diamino-6-hydroxy-4-(5-phosphoribosylamino)-pyrimidine + H2O + H(+) = 5-amino-6-(5-phospho-D-ribosylamino)uracil + NH4(+) [RHEA:21868]
  5-amino-6-(5-phospho-D-ribitylamino)uracil + NADP(+) = 5-amino-6-(5-phospho-D-ribosylamino)uracil + NADPH + H(+) [RHEA:17845]

Pathway: riboflavin biosynthesis (cofactor biosynthesis) in Anaeromyxobacter dehalogenans 2CP-1.
